Organism: Pseudoduganella namucuonensis. Proteins placed by automatic annotation (unreviewed entries).

Sub-pathway: L-kynurenine from L-tryptophan
Step 1 of 2: tryptophan 2,3-dioxygenase (EC 1.13.11.11). Genes: kynA (SAMN05216552_102815, A0A1I7LF91)
  L-tryptophan + O2 = N-formyl-L-kynurenine [RHEA:24536]

Pathway: L-tryptophan degradation via kynurenine pathway (amino-acid degradation) in Pseudoduganella namucuonensis.
